L-phenylalanine biosynthesis in Ammonifex thiophilus

Class: Amino-acid biosynthesis. Proteins placed by automatic annotation (unreviewed entries).

Sub-pathway: phenylpyruvate from prephenate
Step 1 of 1: prephenate dehydratase (EC 4.2.1.51). Genes: pheA (DXX99_10135, A0A3D8P149)
  prephenate + H(+) = 3-phenylpyruvate + CO2 + H2O [RHEA:21648]
